Target: Vmp1
Organism: Mus musculus (translated from human by orthology)
Evidence: text mining, prediction, high-throughput screens or automatic expansion of pathway diagrams; not curated as such by hand
Identifier: Q99KU0
Protein name: Vacuole membrane protein 1

Text-mined or predicted regulation:
1. Ar (Androgen receptor) regulates transcription of Vmp1 [HTRIdb, ReMap, DoRothEA confidence D; PMID 20610535]
2. Kat7 (Histone acetyltransferase KAT7) induces transcription of Vmp1 [ExTRI; PMID 22535956]
3. Transcription factors without a cited paper, each regulates transcription of Vmp1: Arid3a, Atf1, Atf2, Cdx2, Cebpb, Cebpg, Creb1, Etv6, Foxm1, Foxp1, Gabpa, Gtf2b, Hmbox1, Hnf1b, Hoxb7, Jun, Junb, Jund, Maf, Mafg, Mbd1, Mbd3, Mef2a, Mef2c, Meis2, Mnt, Mybl2, Ncoa1, Ncoa2, Ncoa3, Nfe2, Nfe2l2, Nfic, Nfkb1, Nr1h2, Nr2c2, Nr2f2, Nr2f6, Nr3c1, Nr4a1, Otx2, Pax6, Pgr, Pknox1, Prox1, Rbpj, Rela, Rfx5, Smad3, Sox13, Sox9, Sp1, Sp4, Srebf1, Srf, Stat5a, Stat5b, Tbp, Tbx21, Tcf12, Tcf4, Tcf7, Tcf7l2, Tead2, Terf1, Terf2, Tgif2, Tp73, Twist1, Yy1, Zbtb11, Zbtb33, Zc3h8, Zeb2, Zfp217, Zfp384, Zfp644, Znf639 [ReMap, DoRothEA confidence D]; Atf3, Bach1, Fosl1, Fosl2, Irf1, Klf6, Nfkb2, Rxra, Tead4 [ARACNe-GTEx, ReMap, DoRothEA confidence C]; Brca1, Myc [ENCODE-proximal]; Cebpa, Esr1, Fos, Gata3, Hnf4a, Sox2, Tp53, Vdr [PAZAR, ReMap, DoRothEA confidence B]; Ctcf, Epas1, Gata2, Mitf, Tfap2c [PAZAR, DoRothEA confidence D]; E2f2 [RegNetwork, TRED, DoRothEA confidence D]; Elk1 [HOCOMOCO, JASPAR, ReMap, DoRothEA confidence C]; Fli1 [JASPAR, ReMap, DoRothEA confidence C]; Maff, Mafk [ENCODE-proximal, ReMap, DoRothEA confidence D]